MapMan bin: Polyamine metabolism > putrescine biosynthesis
Species: Zostera marina
Database: MapMan bin assignment (PLAZA 5.0)
Identifier: 8.1
Parent bin: Polyamine metabolism
Child terms with annotated genes: Polyamine metabolism > putrescine biosynthesis > plastidial/nuclear pathway (3)

Polyamine metabolism > putrescine biosynthesis > plastidial/nuclear pathway (3):
- Zosma01g33750
- Zosma03g04060
- Zosma05g31530
